# Other glycan degradation - Fulvivirga ulvae
KEGG pathway fua00511
Organism: Fulvivirga ulvae (Prokaryotes > Bacteria > Bacteroidota > Fulvivirga)
Genes are placed on KEGG's reference pathway by orthology. The organism may not use every step.
Class: Metabolism > Glycan biosynthesis and metabolism

Genes:
* LVD17_04240: DUF4982 domain-containing protein [K01190; EC 3.2.1.23]
* LVD17_12595: DUF4981 domain-containing protein [K01190; EC 3.2.1.23]
* LVD17_02455: family 20 glycosylhydrolase [K12373; EC 3.2.1.52]
* LVD17_13030: family 20 glycosylhydrolase [K12373; EC 3.2.1.52]
* LVD17_02470: hypothetical protein [K01192; EC 3.2.1.25]
* LVD17_02460: alpha-L-fucosidase [K01206; EC 3.2.1.51]
* LVD17_12380: glycoside hydrolase family 95 protein [K15923; EC 3.2.1.51]
* LVD17_02475: N(4)-(beta-N-acetylglucosaminyl)-L-asparaginase [K01444; EC 3.5.1.26]
